Xylene degradation in Serratia sp. AS12
Subsystem of Path2Models BMID000000141350, a genome-scale metabolic model of Serratia sp. AS12. It holds 9 reactions and 10 genes.
The model assigns no subsystems; reactions are grouped by the KEGG pathway of their KEGG reaction, so a group may be only a fragment of its pathway. Arrows are two-way because the pipeline did not curate directions.

1. acetaldehyde:NAD+ oxidoreductase (CoA-acetylating) (MNXR353_i), EC 1.2.1.10
   H(+) + NADH(2-) + acetyl-CoA(4-) <-> CoA + acetaldehyde + NAD(+)  (intracellular)
   Genes: SerAS12_2735 or MetaCyc_GH4I_2064_MONOMER or MetaCyc_GH4I_2449_MONOMER or MetaCyc_GH4I_2800_MONOMER

2. 4-hydroxy-2-oxopentanoate pyruvate-lyase (acetaldehyde-forming) (MNXR2997_i), EC 4.1.3.39
   pyruvate + acetaldehyde <-> 4-hydroxy-2-oxopentanoate  (intracellular)
   Genes: MetaCyc_GH4I_594_MONOMER

3. R02601 (MNXR3976_i), EC 4.2.1.-, 4.2.1.80
   H2O + 2-Hydroxy-2,4-pentadienoate <-> 4-hydroxy-2-oxopentanoate  (intracellular)
   Genes: MetaCyc_GH4I_593_MONOMER

4. R05247 (MNXR15981_i), EC 1.13.11.-, 1.14.12.-
   H(+) + NADH(2-) + dioxygen + p-cumate <-> cis-5,6-dihydroxy-4-isopropylcyclohexa-1,3-dienecarboxylate + NAD(+)  (intracellular)
   Genes: SerAS12_4176

5. 2-Hydroxy-5-methyl-cis,cis-muconate 2-Oxo-5-methyl-cis-muconate isomerase (MNXR30526_i), EC 5.3.2.-
   2-Hydroxy-5-methyl-cis,cis-muconate <-> 5-methyl-2-oxo-3-hexene-1,6-dioate  (intracellular)
   Genes: SerAS12_3238 or SerAS12_4845

6. R05297 (MNXR55808_i), EC 4.2.1.132, 4.2.1.80
   2-Hydroxy-cis-hex-2,4-dienoate + H2O <-> 4-hydroxy-2-oxohexanoate  (intracellular)
   Genes: MetaCyc_GH4I_593_MONOMER

7. R05298 (MNXR2998_i), EC 4.1.3.-, 4.1.3.39
   pyruvate + propanal <-> 4-hydroxy-2-oxohexanoate  (intracellular)

8. 4-Methylcatechol:oxygen 2,3-oxidoreductase(decyclizing) (MNXR54920_i), EC 1.13.11.2
   H(+) + 2-Hydroxy-5-methyl-cis,cis-muconic semialdehyde <-> dioxygen + 4-methylcatechol  (intracellular)
   Genes: MetaCyc_GH4I_591_MONOMER

9. 3-Methylcatechol:oxygen 2,3-oxidoreductase(decyclizing) (MNXR54912_i), EC 1.13.11.-, 1.13.11.2
   H(+) + 2-Hydroxy-6-keto-2,4-heptadienoate <-> 3-methylcatechol + dioxygen  (intracellular)
   Genes: MetaCyc_GH4I_591_MONOMER

Genes: SerAS12_2735, MetaCyc_GH4I_2064_MONOMER, MetaCyc_GH4I_2449_MONOMER, MetaCyc_GH4I_2800_MONOMER, SerAS12_4176, SerAS12_3238, SerAS12_4845, MetaCyc_GH4I_593_MONOMER, MetaCyc_GH4I_594_MONOMER, MetaCyc_GH4I_591_MONOMER